Organism: Rattus norvegicus

Inferred computationally, by protein orthology, from the curated human pathway; names of forms and residue numbers follow that pathway's proteins.

Steps:

(1) PA is converted to CDP-DAG by CDS2
CTP [mitochondrial matrix] + PA [mitochondrial inner membrane] -> CDP-DAG [mitochondrial inner membrane] + PPi [mitochondrial matrix]
Catalyst: CDS2 [mitochondrial inner membrane], phosphatidate cytidylyltransferase activity (EC 2.7.7.41)
Where:
  PA = phosphatidate(2-)
  CDP-DAG = CDP-diacylglycerol(2-)
Evidence (PubMed): 3718705, 9407135, 8380172
Leads on, in another pathway, to: PG and CDP-DAG are converted to CL by CRLS1

Participating genes (1): Cds2

Pathway: Synthesis of PG
Reactome R-RNO-1483148; GO: phosphatidylglycerol biosynthetic process (GO:0006655)

Parent pathway: Glycerophospholipid biosynthesis

Evidence (PubMed): 7968268, 3718705, 9407135